phaeogem Ectocarpus subulatus: L-ascorbate biosynthesis IV (animals, D-glucuronate pathway)
Organism: Ectocarpus subulatus
3 reactions and 5 genes.

1. RXN-14693
   D-glucopyranuronate <-> aldehydo-D-glucuronate  (cytosol)

2. L-Gulonate:NADP+ 6-oxidoreductase (GLUCURONATE-REDUCTASE-RXN)
   aldehydo-D-glucuronate + NADPH + H+ -> L-gulonate + NADP+  (cytosol)
   Genes: EsuBft40_4

3. L-Gulono-1,4-lactone lactonohydrolase (RXN-8783)
   H2O + L-gulono-1,4-lactone <-> H+ + L-gulonate  (cytosol)
   Genes: (EsuBft328_10) or (EsuBft655_9) or (EsuBft414_7) or (EsuBft700_4)